XMP biosynthesis via salvage pathway in Enterobacillus tribolii

Class: Purine metabolism. Proteins placed by automatic annotation (unreviewed entries).

Sub-pathway: XMP from xanthine
Step 1 of 1: xanthine phosphoribosyltransferase (EC 2.4.2.22); hypoxanthine phosphoribosyltransferase (EC 2.4.2.8). Genes: gpt (C8D90_104355, A0A370QSF1)
  XMP + diphosphate = xanthine + 5-phospho-alpha-D-ribose 1-diphosphate [RHEA:10800]
  IMP + diphosphate = hypoxanthine + 5-phospho-alpha-D-ribose 1-diphosphate [RHEA:17973]
  GMP + diphosphate = guanine + 5-phospho-alpha-D-ribose 1-diphosphate [RHEA:25424]
